L-kynurenine degradation in Cordyceps militaris CM01

Class: Amino-acid degradation. Proteins placed by automatic annotation (unreviewed entries).

Sub-pathway: L-alanine and anthranilate from L-kynurenine
Step 1 of 1: kynureninase (EC 3.7.1.3). Genes: BNA5 (CCM_02834, G3JC48)
  L-kynurenine + H2O = anthranilate + L-alanine + H(+) [RHEA:16813]
  3-hydroxy-L-kynurenine + H2O = 3-hydroxyanthranilate + L-alanine + H(+) [RHEA:25143]
